Organism: Triticum aestivum
Source: MapMan bin assignment (PLAZA 5.0)

Genes assigned to this bin (3):
- LOC123143726 (protein ABC transporter 1, mitochondrial)
- LOC123136220 (protein ABC transporter 1, mitochondrial)
- LOC123132189 (protein ABC transporter 1, mitochondrial)

MapMan bin: Coenzyme metabolism > prenylquinone biosynthesis > accessory protein activities > ABC1-type kinase (COQ8)
Identifier: 7.8.5.2
Parent bin: Coenzyme metabolism > prenylquinone biosynthesis > accessory protein activities
